AMP biosynthesis via salvage pathway in Flavobacterium humi

Class: Purine metabolism. Proteins placed by automatic annotation (unreviewed entries).

Sub-pathway: AMP from ADP
Step 1 of 1: adenylate kinase (EC 2.7.4.3). Genes: adk (E4635_12905, A0A4Z0L3Z3)
  AMP + ATP = 2 ADP [RHEA:12973]
